# Vancomycin resistance - Pseudomonas nanhaiensis
KEGG pathway pnn01502
Organism: Pseudomonas nanhaiensis (Prokaryotes > Bacteria > other Gammaproteobacteria > Halopseudomonas)
Derived from the reference map by orthology, which does not show that the pathway is active here.
Only part of this genome's gene assignments is listed here.
Class: Human Diseases > Drug resistance: antimicrobial

[Genes]
mraY (KEM63_03245): phospho-N-acetylmuramoyl-pentapeptide-transferase [K01000; EC 2.7.8.13]
alr (KEM63_00285): alanine racemase [K01775; EC 5.1.1.1]
KEM63_03270: D-alanine--D-alanine ligase [K01921; EC 6.3.2.4]
KEM63_03240: UDP-N-acetylmuramoyl-tripeptide--D-alanyl-D-alanine ligase [K01929; EC 6.3.2.10]
murG (KEM63_03260): undecaprenyldiphospho-muramoylpentapeptide beta-N-acetylglucosaminyltransferase [K02563; EC 2.4.1.227]
